EMBL GEMs Magnetofaba australis IT 1: Folate Metabolism
Organism: Magnetofaba australis IT 1
6 reactions and 3 genes.
The model file names no subsystems; reactions are grouped by the subsystem or pathway that their identifiers have in BiGG, VMH, KEGG or MetaCyc, so a group may be only a fragment of its pathway.

1. Glycolaldehyde dehydrogenase, EC 1.2.1.21
   Glycolaldehyde + H2O + Nicotinamide adenine dinucleotide → Glycolate + 2 H+ + Nicotinamide adenine dinucleotide - reduced  (cytosol)

2. 2-amino-4-hydroxy-6-hydroxymethyldihydropteridine diphosphokinase
   ATP + 2 Amino 4 hydroxy 6 hydroxymethyl 7 8 dihydropteridine → AMP + H+ + 2 Amino 4 hydroxy 6 hydroxymethyl 7 8 dihydropteridine diphosphate  (cytosol)
   Genes: WP_085441540.1

3. Dihydropteroate synthase, EC 2.5.1.15
   4-Aminobenzoate + 2 Amino 4 hydroxy 6 hydroxymethyl 7 8 dihydropteridine diphosphate → Dihydropteroate + Diphosphate  (cytosol)
   Genes: WP_085445517.1

4. Methylenetetrahydrofolate dehydrogenase (NADP), EC 1.5.1.5
   5,10-Methylenetetrahydrofolate + Nicotinamide adenine dinucleotide phosphate ⇌ 5,10-Methenyltetrahydrofolate + Nicotinamide adenine dinucleotide phosphate - reduced  (cytosol)
   Genes: WP_085441395.1

5. Methenyltetrahydrofolate cyclohydrolase, EC 3.5.4.9
   H2O + 5,10-Methenyltetrahydrofolate ⇌ 10-Formyltetrahydrofolate + H+  (cytosol)
   Genes: WP_085441395.1

6. 5 10 methylenetetrahydrofolatereductase  NADPH, EC 1.5.1.20
   2 H+ + 5,10-Methylenetetrahydrofolate + Nicotinamide adenine dinucleotide phosphate - reduced → 5-Methyltetrahydrofolate + Nicotinamide adenine dinucleotide phosphate  (cytosol)